A KEGG organism pathway
Organism: Brevundimonas fontaquae (Prokaryotes > Bacteria > Alphaproteobacteria > Brevundimonas)
Genes are placed on KEGG's reference pathway by orthology. The organism may not use every step.
Only part of this genome's gene assignments is listed here.

[Reactions]
* Digalactosylceramide => Galactosylceramide. Digalactosylceramide + H2O <=> Galactosylceramide + D-Galactose (R04019, EC 3.2.1.22). Catalysed by alpha-galactosidase: JX001_14355.
* alpha-D-Galactosyl-(1->4)-beta-D-galactosyl-(1->4)-beta-D-glucosyl-(1<->1)-ceramide => Lactosylceramide. alpha-D-Galactosyl-(1->4)-beta-D-galactosyl-(1->4)-beta-D-glucosyl-(1<->1)-ceramide + H2O <=> D-Galactose + Lactosylceramide (R03618, EC 3.2.1.22). Catalysed by alpha-galactosidase: JX001_14355.

This pathway is Sphingolipid metabolism - Brevundimonas fontaquae.
KEGG pathway bfq00600
Class: Metabolism > Lipid metabolism
